Histidine metabolism in Pseudopelagicola gijangensis DSM 100564
Subsystem of EMBL GEMs Pseudopelagicola gijangensis DSM 100564, a genome-scale metabolic model of Pseudopelagicola gijangensis DSM 100564. It holds 12 reactions and 16 genes.
The model file names no subsystems; reactions are grouped by the subsystem or pathway that their identifiers have in BiGG, VMH, KEGG or MetaCyc, so a group may be only a fragment of its pathway.

reaction | equation | compartment | EC | gene rule | PMID
Allantoate amidinohydrolase  reversible | Allantoate + H2O <-> (-)-Ureidoglycolate + Urea | cytosol | 3.5.3.4 | WP_073254002.1 | -
N-Formyl-L-glutamate amidohydrolase | H2O + N-Formyl-L-glutamate -> Formate + L-Glutamate + 2 H+ | cytosol | 3.5.1.68 | WP_073253971.1 | -
Histidinol-phosphate transaminase | L-Glutamate + 3-(Imidazol-4-yl)-2-oxopropyl phosphate -> 2-Oxoglutarate + L-Histidinol phosphate | cytosol | 2.6.1.9 | WP_073248904.1 or WP_073250863.1 | -
Histidinol-phosphatase | H2O + L-Histidinol phosphate -> L-Histidinol + Phosphate | cytosol | 3.1.3.15 | WP_073251637.1 | -
Histidinol dehydrogenase | H2O + L-Histidinol + 2 NAD+ -> 3 H+ + L-Histidine + 2 NADH | cytosol | 1.1.1.23 | WP_073248611.1 or WP_073251389.1 | -
Phosphoribosylpyrophosphate synthetase | ATP + Alpha-D-Ribose 5-phosphate <-> AMP + H+ + 5-Phospho-alpha-D-ribose 1-diphosphate | cytosol | 2.7.6.1 | WP_073249238.1 | -
ATP phosphoribosyltransferase | ATP + 5-Phospho-alpha-D-ribose 1-diphosphate -> Diphosphate + 1-(5-Phosphoribosyl)-ATP | cytosol | 2.4.2.17 | WP_073255657.1 | -
Phosphoribosyl-ATP pyrophosphatase | H2O + 1-(5-Phosphoribosyl)-ATP -> H+ + Diphosphate + 1-(5-Phosphoribosyl)-AMP | cytosol | 3.6.1.31 | WP_073251168.1 or WP_073256538.1 | -
Phosphoribosyl-AMP cyclohydrolase | H2O + 1-(5-Phosphoribosyl)-AMP -> 1-(5-Phosphoribosyl)-5-[(5-phosphoribosylamino)methylideneamino]imidazole-4-carboxamide | cytosol | 3.5.4.19 | WP_073251168.1 or WP_073256538.1 | -
1-(5-phosphoribosyl)-5-[(5-phosphoribosylamino)methylideneamino)imidazole-4-carboxamide isomerase | 1-(5-Phosphoribosyl)-5-[(5-phosphoribosylamino)methylideneamino]imidazole-4-carboxamide <-> 5-[(5-phospho-1-deoxyribulos-1-ylamino)methylideneamino]-1-(5-phosphoribosyl)imidazole-4-carboxamide | cytosol | 5.3.1.16 | WP_073249628.1 or WP_073256562.1 | -
Imidazole-glycerol-3-phosphate synthase | L-Glutamine + 5-[(5-phospho-1-deoxyribulos-1-ylamino)methylideneamino]-1-(5-phosphoribosyl)imidazole-4-carboxamide -> 5-Amino-1-(5-Phospho-D-ribosyl)imidazole-4-carboxamide + D-erythro-1-(Imidazol-4-yl)glycerol 3-phosphate + L-Glutamate + H+ | cytosol | 4.1.3.- | WP_073256526.1 and WP_073256535.1 | -
Imidazoleglycerol-phosphate dehydratase | D-erythro-1-(Imidazol-4-yl)glycerol 3-phosphate -> H2O + 3-(Imidazol-4-yl)-2-oxopropyl phosphate | cytosol | 4.2.1.19 | WP_073256523.1 | -

Genes: WP_073254002.1, WP_073255657.1, WP_073248611.1, WP_073251389.1, WP_073251637.1, WP_073248904.1, WP_073250863.1, WP_073256526.1, WP_073256535.1, WP_073256523.1, WP_073253971.1, WP_073251168.1, WP_073256538.1, WP_073249628.1, WP_073256562.1, WP_073249238.1